Organism: Marinobacter orientalis. Proteins placed by automatic annotation (unreviewed entries).

Member: enoyl-[acyl-carrier-protein] reductase (NADH) (EC 1.3.1.9). Genes: HIU99_08875 (A0A7Y0RCI6)
  a 2,3-saturated acyl-[ACP] + NAD(+) = a (2E)-enoyl-[ACP] + NADH + H(+) [RHEA:10240]
Member: beta-ketoacyl-[acyl-carrier-protein] synthase III (EC 2.3.1.180). Genes: fabH (HIU99_15295, A0A7Y0REX3)
  malonyl-[ACP] + acetyl-CoA + H(+) = 3-oxobutanoyl-[ACP] + CO2 + CoA [RHEA:12080]
Member: 3-hydroxyacyl-[acyl-carrier-protein] dehydratase (EC 4.2.1.59). Genes: fabA (HIU99_00925, A0A7Y0NK31)
  a (3R)-hydroxyacyl-[ACP] = a (2E)-enoyl-[ACP] + H2O [RHEA:13097]
Member: 3-oxoacyl-[acyl-carrier-protein] reductase (EC 1.1.1.100). Genes: fabG (HIU99_13585, A0A7Y0RE83), fabG (HIU99_15315, A0A7Y0REW9)
  a (3R)-hydroxyacyl-[ACP] + NADP(+) = a 3-oxoacyl-[ACP] + NADPH + H(+) [RHEA:17397]
Member: beta-ketoacyl-[acyl-carrier-protein] synthase I (EC 2.3.1.41). Genes: fabB (HIU99_00930, A0A7Y0NIX8), fabB (HIU99_10830, A0A7Y0WSR9)
  a fatty acyl-[ACP] + malonyl-[ACP] + H(+) = a 3-oxoacyl-[ACP] + holo-[ACP] + CO2 [RHEA:22836]
  (3Z)-decenoyl-[ACP] + malonyl-[ACP] + H(+) = 3-oxo-(5Z)-dodecenoyl-[ACP] + holo-[ACP] + CO2 [RHEA:54940]
Member: beta-ketoacyl-[acyl-carrier-protein] synthase I (EC 2.3.1.41); beta-ketoacyl-[acyl-carrier-protein] synthase II (EC 2.3.1.179). Genes: fabF (HIU99_13575, A0A7Y0REA8)
  a fatty acyl-[ACP] + malonyl-[ACP] + H(+) = a 3-oxoacyl-[ACP] + holo-[ACP] + CO2 [RHEA:22836]
  (9Z)-hexadecenoyl-[ACP] + malonyl-[ACP] + H(+) = 3-oxo-(11Z)-octadecenoyl-[ACP] + holo-[ACP] + CO2 [RHEA:55040]
Other members. Genes: HIU99_01995 (A0A7Y0NJJ1), acpP (HIU99_13580, A0A7Y0RE72)

Pathway: fatty acid biosynthesis (lipid metabolism) in Marinobacter orientalis.
